Leukotriene B4 biosynthesis in Ceratitis capitata

Class: Lipid metabolism. Proteins placed by automatic annotation (unreviewed entries).

Member: leukotriene-A4 hydrolase (EC 3.3.2.6). Genes: LKHA4 (W8BRL6), CCAP1982_LOCUS7283 (A0A811ULF2)
  leukotriene A4 + H2O = leukotriene B4 [RHEA:22324]
Other members. Genes: CCAP1982_LOCUS7283 (A0A811ULN4)
